Pathway: Protein processing in endoplasmic reticulum - Chlorobium phaeovibrioides
KEGG pathway pvi04141
Organism: Chlorobium phaeovibrioides (Prokaryotes > Bacteria > Chlorobiota > Chlorobium)
The steps and any description are KEGG's general ones. This genome's genes are matched to them by orthology.
Class: Genetic Information Processing > Folding, sorting and degradation

Genes
Cvib_1024: heat shock protein Hsp90 [K04079]
Cvib_0315: heat shock protein Hsp20 [K13993]
Cvib_1157: heat shock protein Hsp20 [K13993]
